Organism: Dendrobium nobile. Proteins placed by automatic annotation (unreviewed entries).

Other members. Genes: A0A7T0BQY9, A0A7T0FXP3

Pathway: dimethylallyl diphosphate biosynthesis (isoprenoid biosynthesis) in Dendrobium nobile.
